A KEGG organism pathway
Organism: Hydrogenibacillus sp. N12 (Prokaryotes > Bacteria > Bacilli > Hydrogenibacillus)
Derived from the reference map by orthology, which does not show that the pathway is active here.

## Reactions
D-Ribose 5-phosphate + D-Glyceraldehyde 3-phosphate + L-Glutamine => Pyridoxal phosphate. D-Ribose 5-phosphate + D-Glyceraldehyde 3-phosphate + L-Glutamine <=> Pyridoxal phosphate + L-Glutamate + 3 H2O + Orthophosphate (R10089, EC 4.3.3.6). Catalysed by pyridoxal 5'-phosphate synthase pdxS subunit: pdxS (K2M58_05160); pyridoxal 5'-phosphate synthase pdxT subunit: K2M58_00050.
O-Phospho-4-hydroxy-L-threonine => 4-Hydroxy-L-threonine. O-Phospho-4-hydroxy-L-threonine + H2O <=> 4-Hydroxy-L-threonine + Orthophosphate (R05086, EC 4.2.3.1). Catalysed by threonine synthase: thrC (K2M58_04975).

This pathway is Vitamin B6 metabolism - Hydrogenibacillus sp. N12.
KEGG pathway hyi00750
Class: Metabolism > Metabolism of cofactors and vitamins

## Modules complete in this genome
Pyridoxal phosphate biosynthesis, R5P + glyceraldehyde-3P + glutamine => pyridoxal-P (M00916)
